Thyroid hormone biosynthesis in Jaculus jaculus

Class: Hormone biosynthesis. Proteins placed by automatic annotation (unreviewed entries).

Member: NAD(P)H oxidase (H2O2-forming) (EC 1.6.3.1). Genes: Duox1 (A0A8C5NZF6)
  NADPH + O2 + H(+) = H2O2 + NADP(+) [RHEA:11260]
  NADH + O2 + H(+) = H2O2 + NAD(+) [RHEA:11264]
Member: NAD(P)H oxidase (H2O2-forming) (EC 1.6.3.1). Genes: Duox1 (A0A8C5KNQ4)
  NADH + O2 + H(+) = H2O2 + NAD(+) [RHEA:11264]
  NADPH + O2 + H(+) = H2O2 + NADP(+) [RHEA:11260]
Member: iodide peroxidase (EC 1.11.1.8). Genes: Tpo (A0A8C5L5L7)
  2 [thyroglobulin]-3,5-diiodo-L-tyrosine + H2O2 = [thyroglobulin]-L-thyroxine + [thyroglobulin]-dehydroalanine + 2 H2O [RHEA:48964]
  [thyroglobulin]-3-iodo-L-tyrosine + [thyroglobulin]-3,5-diiodo-L-tyrosine + H2O2 = [thyroglobulin]-3,3',5-triiodo-L-thyronine + [thyroglobulin]-dehydroalanine + 2 H2O [RHEA:48968]
  2 iodide + H2O2 + 2 H(+) = diiodine + 2 H2O [RHEA:23336]
  [thyroglobulin]-L-tyrosine + iodide + H2O2 + H(+) = [thyroglobulin]-3-iodo-L-tyrosine + 2 H2O [RHEA:48956]
  [thyroglobulin]-3-iodo-L-tyrosine + iodide + H2O2 + H(+) = [thyroglobulin]-3,5-diiodo-L-tyrosine + 2 H2O [RHEA:48960]
